Inorganic Ion Transport and Metabolism in Diaphorobacter polyhydroxybutyrativorans SL 205
Subsystem of EMBL GEMs Diaphorobacter polyhydroxybutyrativorans SL 205, a genome-scale metabolic model of Diaphorobacter polyhydroxybutyrativorans SL 205. It holds 33 reactions and 36 genes.
The model file names no subsystems; reactions are grouped by the subsystem or pathway that their identifiers have in BiGG, VMH, KEGG or MetaCyc, so a group may be only a fragment of its pathway.

reaction | equation | compartment | EC | gene rule | PMID
ASR: Arsenate reductase | Arsenate + 2 Reduced glutathione => Arsenite + Oxidized glutathione + H2O | cytosol | 1.20.4.1 | arsC [WP_015914188_1] | -
CLt3_2pp: Chloride transport out via proton antiport (2:1) (periplasm) | H+ [cytosol] + 2 Chloride [periplasm] => 2 Chloride [cytosol] + H+ [periplasm] | several | - | - | -
CU1Opp: Cuprous Oxidase (Cu+1) | 4 Cu+ + 4 H+ + O2 => 4 Cu2+ + 2 H2O | periplasm | 1.16.3 | BA022_RS07940 [WP_088887104_1] | -
CU2tpp: Copper transport in via permease (no H+) | Cu2+ [periplasm] => Cu2+ [cytosol] | several | - | - | -
CU2abcpp: Copper (Cu+2) ABC transporter (periplasm) | ATP [cytosol] + Cu2+ [cytosol] + H2O [cytosol] => ADP [cytosol] + H+ [cytosol] + Phosphate [cytosol] + Cu2+ [periplasm] | several | 3.6.3.4 | BA022_RS15045 [WP_088887987_1] | -
FEENTERabcpp: Fe-enterobactin transport via ABC system (periplasm) | ATP [cytosol] + H2O [cytosol] + Fe-enterobactin [periplasm] => ADP [cytosol] + Fe-enterobactin [cytosol] + H+ [cytosol] + Phosphate [cytosol] | several | 3.6.3.34 | - | -
FEENTERR1: Fe-enterobactin reduction (Fe(III)-unloading) | Flavin adenine dinucleotide reduced + 2 Fe-enterobactin => 2 Enterochelin + Flavin adenine dinucleotide oxidized + 2 Fe2+ + 2 H+ | cytosol | - | - | -
FE2t3pp: Iron (Fe+2) transport out via proton antiport (periplasm) | Fe2+ [cytosol] + H+ [periplasm] => H+ [cytosol] + Fe2+ [periplasm] | several | - | BA022_RS12805 [WP_088887733_1] | -
FE2abcpp: Iron (II) transport via ABC system (periplasm) | ATP [cytosol] + H2O [cytosol] + Fe2+ [periplasm] => ADP [cytosol] + Fe2+ [cytosol] + H+ [cytosol] + Phosphate [cytosol] | several | - | cgtA [WP_012655754_1] or BA022_RS05080 [WP_088886759_1] or hflX [WP_088887359_1] | -
FEROpp: Ferroxidase | 4 Fe2+ + 4 H+ + O2 => 4 Fe3+ + 2 H2O | periplasm | 1.16.3.1 | BA022_RS07940 [WP_088887104_1] | -
FE3abcpp: Iron (III) transport via ABC system (periplasm to cytoplasm) | ATP [cytosol] + H2O [cytosol] + Fe3+ [periplasm] => ADP [cytosol] + Fe3+ [cytosol] + H+ [cytosol] + Phosphate [cytosol] | several | 3.6.3.30 | BA022_RS02745 [WP_047351435_1] and BA022_RS12825 [WP_088887734_1] and BA022_RS18280 [WP_088888392_1] | -
FEENTERtex: Enterochelin transport (secretion periplasm) | Enterochelin [periplasm] + H+ [periplasm] => H+ [cytosol] + Enterochelin [extracellular space] | several | - | BA022_RS05095 [WP_088886761_1] or pstS [WP_088886974_1] | -
MG2tpp: Magnesium (+2) transport in via diffusion | Magnesium [periplasm] => Magnesium [cytosol] | several | - | corA [WP_015914531_1] | -
MG2uabcpp: Magnesium (Mg+2) ABC transporter (ubtake, periplasm) | ATP [cytosol] + H2O [cytosol] + Magnesium [periplasm] => ADP [cytosol] + H+ [cytosol] + Magnesium [cytosol] + Phosphate [cytosol] | several | 3.6.3.2 | BA022_RS07400 [WP_088887046_1] or BA022_RS15520 [WP_088888043_1] | -
MN2t3pp: Manganese (Mn+2) transport out via proton antiport (periplasm) | Mn2+ [cytosol] + H+ [periplasm] => H+ [cytosol] + Mn2+ [periplasm] | several | - | BA022_RS12805 [WP_088887733_1] or WP_088888489.1 or WP_088888572.1 | -
MOBDabcpp: Molybdate transport via ABC system (periplasm) | ATP [cytosol] + H2O [cytosol] + Molybdate [periplasm] => ADP [cytosol] + H+ [cytosol] + Molybdate [cytosol] + Phosphate [cytosol] | several | 3.6.3.29 | BA022_RS06585 [WP_011805541_1] and cysT [WP_011805543_1] and cysW [WP_088886958_1] and BA022_RS03710 [WP_088888503_1] | -
NAt3_2pp: Sodium proton antiporter (H:NA is 2) (periplasm) | Sodium [cytosol] + 2 H+ [periplasm] => 2 H+ [cytosol] + Sodium [periplasm] | several | - | nhaA [WP_088888251_1] | -
NAt3pp: Sodium transport out via proton antiport (cytoplasm to periplasm) | Sodium [cytosol] + H+ [periplasm] => H+ [cytosol] + Sodium [periplasm] | several | - | BA022_RS00280 [WP_088886188_1] or BA022_RS01335 [WP_088886323_1] or BA022_RS03280 [WP_088886550_1] | -
NH4tpp: Ammonia reversible transport (periplasm) | Ammonium [periplasm] <=> Ammonium [cytosol] | several | - | BA022_RS14355 [WP_088887900_1] (can also be spontaneous) | -
NO3t7pp: Nitrate transport in via nitrite antiport (periplasm) | Nitrite [cytosol] + Nitrate [periplasm] => Nitrate [cytosol] + Nitrite [periplasm] | several | - | BA022_RS13105 [WP_012655469_1] | -
O2tpp: O2 transport via diffusion (periplasm) | O2 [periplasm] <=> O2 [cytosol] | several | - | none (spontaneous) | -
PIt2rpp: Phosphate reversible transport via symport (periplasm) | H+ [periplasm] + Phosphate [periplasm] <=> H+ [cytosol] + Phosphate [cytosol] | several | - | BA022_RS00210 [WP_011806476_1] | -
PIuabcpp: Phosphate transport via ABC system (uptake, periplasm) | ATP [cytosol] + H2O [cytosol] + Phosphate [periplasm] => ADP [cytosol] + H+ [cytosol] + 2 Phosphate [cytosol] | several | 3.6.3.27 | pstB [WP_011805575_1] and pstA [WP_011805576_1] and pstC [WP_011805577_1] and pstS [WP_088886974_1] | -
SULabcpp: Sulfate transport via ABC system (periplasm) | ATP [cytosol] + H2O [cytosol] + Sulfate [periplasm] => ADP [cytosol] + H+ [cytosol] + Phosphate [cytosol] + Sulfate [cytosol] | several | 3.6.3.25 | BA022_RS06585 [WP_011805541_1] and cysT [WP_011805543_1] and cysW [WP_088886958_1] and BA022_RS03710 [WP_088888503_1] | -
TSULabcpp: Thiosulfate transport via ABC system (periplasm) | ATP [cytosol] + H2O [cytosol] + Thiosulfate [periplasm] => ADP [cytosol] + H+ [cytosol] + Phosphate [cytosol] + Thiosulfate [cytosol] | several | 3.6.3.25 | BA022_RS06585 [WP_011805541_1] and cysT [WP_011805543_1] and cysW [WP_088886958_1] and BA022_RS03710 [WP_088888503_1] | -
COBALT2t3pp: Cobalt (Co+2) transport out via proton antiport (periplasm) | Co2+ [cytosol] + H+ [periplasm] => H+ [cytosol] + Co2+ [periplasm] | several | - | BA022_RS12805 [WP_088887733_1] or WP_088888489.1 or WP_088888572.1 | -
COBALT2tpp: Cobalt transport in via permease (no H+) | Co2+ [periplasm] => Co2+ [cytosol] | several | - | corA [WP_015914531_1] | -
Kt2pp: Potassium transport in via proton symport (periplasm) | H+ [periplasm] + Potassium [periplasm] => H+ [cytosol] + Potassium [cytosol] | several | - | trkA [WP_088888197_1] or BA022_RS16635 [WP_088888199_1] or (trkA [WP_088888197_1] and BA022_RS16625 [WP_088888198_1]) | -
Kt3pp: Potassium transport out via proton antiport (periplasm) | Potassium [cytosol] + H+ [periplasm] => H+ [cytosol] + Potassium [periplasm] | several | - | BA022_RS15285 [WP_011807210_1] or BA022_RS00280 [WP_088886188_1] or BA022_RS01335 [WP_088886323_1] or BA022_RS03280 [WP_088886550_1] or kefC [WP_088888404_1] | -
NI2t3pp: Nickle (Ni+2) transport out via proton antiport (periplasm) | Nickel [cytosol] + H+ [periplasm] => H+ [cytosol] + Nickel [periplasm] | several | - | BA022_RS12805 [WP_088887733_1] or WP_088888489.1 or WP_088888572.1 | -
NI2tpp: Nickel (+2) transport in via permease (no H+) | Nickel [periplasm] => Nickel [cytosol] | several | - | corA [WP_015914531_1] | -
ZN2t3pp: Zinc (Zn+2) transport out via proton antiport (periplasm) | Zinc [cytosol] + H+ [periplasm] => H+ [cytosol] + Zinc [periplasm] | several | - | BA022_RS12805 [WP_088887733_1] or WP_088888489.1 or WP_088888572.1 | -
ZN2tpp: Zinc transport in via permease (no H+) | Zinc [periplasm] => Zinc [cytosol] | several | - | - | -